SPATA25
Organism: Homo sapiens
Evidence: text mining, prediction, high-throughput screens or automatic expansion of pathway diagrams; not curated as such by hand
Identifier: Q9BR10
Protein name: Spermatogenesis-associated protein 25

Text-mined or predicted regulation:
1. Transcription factors without a cited paper, each regulates transcription of SPATA25: ATF3, USF2 [ENCODE-proximal]

Intercellular roles and location: transmembrane